One subsystem of Gut microbiome atlas model msp_1519, a genome-scale metabolic model of unclassified Flavonifractor (metagenomic species pangenome msp_1519): 5 reactions.
The model file names no subsystems; reactions are grouped by the subsystem or pathway that their identifiers have in BiGG, VMH, KEGG or MetaCyc, so a group may be only a fragment of its pathway.

reaction | equation | compartment | EC | gene rule | PMID
4-Carboxymuconolactone carboxy-lyase | H+ + 4-Carboxymuconolactone <-> CO2 + 3-oxoadipate-enol-lactone | cytosol | 4.1.1.44 | - | -
4-Carboxymethylbut-3-en-4-olide enol-lactonohydrolase | H2O + 3-oxoadipate-enol-lactone -> H+ + 3-Oxoadipate | cytosol | 3.1.1.24 | - | -
2-Hydroxy-2-hydropyrone-4,6-dicarboxylate:NAD+ 6-oxidoreductase | NAD + 2-Hydroxy-2-hydropyrone-4,6-dicarboxylate -> NADH + H+ + 2-Pyrone-4,6-dicarboxylate | cytosol | 1.2.1.45 | - | -
2-Hydroxy-2-hydropyrone-4,6-dicarboxylate:NADP+ 6-oxidoreductase | NADP + 2-Hydroxy-2-hydropyrone-4,6-dicarboxylate <-> NADPH + H+ + 2-Pyrone-4,6-dicarboxylate | cytosol | 1.2.1.45 | - | -
2-Hydroxy-4-oxobutane-1,2,4-tricarboxylate 2,3-hydro-lyase | 4-Carboxy-4-hydroxy-2-oxoadipate <-> H2O + 4-Oxalomesaconate | cytosol | 4.2.1.83 | - | -

Subsystem: Benzoate degradation